1-deoxy-D-xylulose 5-phosphate biosynthesis in Luteipulveratus halotolerans

Class: Metabolic intermediate biosynthesis. Proteins placed by automatic annotation (unreviewed entries).

Sub-pathway: 1-deoxy-D-xylulose 5-phosphate from D-glyceraldehyde 3-phosphate and pyruvate
Step 1 of 1: 1-deoxy-D-xylulose-5-phosphate synthase (EC 2.2.1.7). Genes: dxs (VV01_07370, A0A0L6CGT3)
  D-glyceraldehyde 3-phosphate + pyruvate + H(+) = 1-deoxy-D-xylulose 5-phosphate + CO2 [RHEA:12605]
